Pathway: Glycerolipid metabolism - Providencia alcalifaciens
KEGG pathway pala00561
Organism: Providencia alcalifaciens (Prokaryotes > Bacteria > Enterobacteria > Providencia)
The steps and any description are KEGG's general ones. This genome's genes are matched to them by orthology.
Class: Metabolism > Lipid metabolism

[Reactions]
- sn-Glycerol 3-phosphate => 1-Acyl-sn-glycerol 3-phosphate. sn-Glycerol 3-phosphate + Acyl-CoA <=> 1-Acyl-sn-glycerol 3-phosphate + CoA (R00851, EC 2.3.1.15). Catalysed by glycerol-3-phosphate O-acyltransferase: CO695_02690.
- 1-Acyl-sn-glycerol 3-phosphate => Phosphatidate. Phosphatidate + CoA <=> 1-Acyl-sn-glycerol 3-phosphate + Acyl-CoA (R02241, EC 2.3.1.51). Catalysed by 1-acyl-sn-glycerol-3-phosphate acyltransferase: CO695_08090.
- Glycerol => sn-Glycerol 3-phosphate. ATP + Glycerol <=> ADP + sn-Glycerol 3-phosphate (R00847, EC 2.7.1.30). Catalysed by glycerol kinase: glpK (CO695_05150), CO695_09410.
- Acyl phosphate + sn-Glycerol 3-phosphate => 1-Acyl-sn-glycerol 3-phosphate. Acyl phosphate + sn-Glycerol 3-phosphate <=> 1-Acyl-sn-glycerol 3-phosphate + Orthophosphate (R12241, EC 2.3.1.275). Catalysed by acyl phosphate:glycerol-3-phosphate acyltransferase: CO695_08000.
- 1,2-Diacyl-sn-glycerol => Phosphatidate. ATP + 1,2-Diacyl-sn-glycerol <=> ADP + Phosphatidate (R02240, EC 2.7.1.107). Catalysed by diacylglycerol kinase (ATP): CO695_02685.
- D-Glycerate => 2-Phospho-D-glycerate. D-Glycerate + ATP <=> 2-Phospho-D-glycerate + ADP (R08572, EC 2.7.1.165). Catalysed by glycerate 2-kinase: CO695_06995.
- Acyl-[acyl-carrier protein] => Acyl phosphate. Acyl-[acyl-carrier protein] + Orthophosphate <=> Acyl phosphate + Acyl-carrier protein (R12240, EC 2.3.1.274). Catalysed by phosphate acyltransferase: CO695_12585.
